Organism: Psychromonas ingrahamii 37, genome GCF_000015285.1 (Gammaproteobacteria); 7 of 7 orthologous groups of one pathway present.

- NqrA, Na+-transporting NADH:ubiquinone oxidoreductase, subunit NqrA (COG1726; EC 7.2.1.1): PING_RS03930 (WP_011769157.1, 446 aa)
  a ubiquinone + n Na(+)(in) + NADH + H(+) = a ubiquinol + n Na(+)(out) + NAD(+)
- NqrB, Na+-transporting NADH:ubiquinone oxidoreductase, subunit NqrB (COG1805; EC 7.2.1.1): PING_RS03935 (WP_011769158.1, 402 aa)
  a ubiquinone + n Na(+)(in) + NADH + H(+) = a ubiquinol + n Na(+)(out) + NAD(+)
- NqrC, Na+-transporting NADH:ubiquinone oxidoreductase, subunit NqrC (COG2869; EC 7.2.1.1): PING_RS03940 (WP_011769159.1, 258 aa)
  a ubiquinone + n Na(+)(in) + NADH + H(+) = a ubiquinol + n Na(+)(out) + NAD(+)
- NqrD, Na+-transporting NADH:ubiquinone oxidoreductase, subunit NqrD (COG1347; EC 7.2.1.1): PING_RS03945 (WP_011769160.1, 210 aa)
  a ubiquinone + n Na(+)(in) + NADH + H(+) = a ubiquinol + n Na(+)(out) + NAD(+)
- NqrE, Na+-transporting NADH:ubiquinone oxidoreductase, subunit NqrE (COG2209; EC 7.2.1.1): PING_RS03950 (WP_011769161.1, 202 aa)
  a ubiquinone + n Na(+)(in) + NADH + H(+) = a ubiquinol + n Na(+)(out) + NAD(+)
- NqrF, Na+-transporting NADH:ubiquinone oxidoreductase, subunit NqrF (COG2871; EC 7.2.1.1): PING_RS03955 (WP_011769162.1, 407 aa)
  a ubiquinone + n Na(+)(in) + NADH + H(+) = a ubiquinol + n Na(+)(out) + NAD(+)
- NqrM, Na+-NQR maturation protein NqrM (COG2991): PING_RS03965 (WP_011769164.1, 74 aa)

Pathway or system: Na+-translocating NADH dehydrogenase.
